Urea degradation in Bradyrhizobium nanningense

Class: Nitrogen metabolism. Proteins placed by automatic annotation (unreviewed entries).

Sub-pathway: CO(2) and NH(3) from urea (urease route)
Step 1 of 1: urease (EC 3.5.1.5). Genes: ureA (XH99_33390, A0A4Q0RTM5), ureB (XH99_33385, A0A4Q0RTV6), ureC (XH99_33375, A0A4Q0RV28)
  urea + 2 H2O + H(+) = hydrogencarbonate + 2 NH4(+) [RHEA:20557]
